LPS core biosynthesis in Pseudotamlana carrageenivorans

Class: Bacterial outer membrane biogenesis. Proteins placed by automatic annotation (unreviewed entries).

Member: lipid IVA 3-deoxy-D-manno-octulosonic acid transferase (EC 2.4.99.12). Genes: C1A40_09395 (A0A2I7SII0)
  lipid IVA (E. coli) + CMP-3-deoxy-beta-D-manno-octulosonate = alpha-Kdo-(2->6)-lipid IVA (E. coli) + CMP + H(+) [RHEA:28066]
